Organism: Fusarium kuroshium. Proteins placed by automatic annotation (unreviewed entries).

Sub-pathway: phosphatidylethanolamine from CDP-diacylglycerol
Step 1 of 2: CDP-diacylglycerol--serine O-phosphatidyltransferase (EC 2.7.8.8). Genes: CDV36_002352 (A0A3M2SK82)
  a CDP-1,2-diacyl-sn-glycerol + L-serine = a 1,2-diacyl-sn-glycero-3-phospho-L-serine + CMP + H(+) [RHEA:16913]
Step 2 of 2: phosphatidylserine decarboxylase (EC 4.1.1.65). Genes: PSD2 (CDV36_015429, A0A3M2RB94)
  a 1,2-diacyl-sn-glycero-3-phospho-L-serine + H(+) = a 1,2-diacyl-sn-glycero-3-phosphoethanolamine + CO2 [RHEA:20828]

Pathway: phosphatidylethanolamine biosynthesis (phospholipid metabolism) in Fusarium kuroshium.
